Organism: Sphingomonas chungangi. Proteins placed by automatic annotation (unreviewed entries).

Sub-pathway: FMN from riboflavin (ATP route)
Step 1 of 1: riboflavin kinase (EC 2.7.1.26); FAD synthase (EC 2.7.7.2). Genes: HZF05_01605 (A0A838L0B4)
  riboflavin + ATP = FMN + ADP + H(+) [RHEA:14357]
  FMN + ATP + H(+) = FAD + diphosphate [RHEA:17237]

Pathway: FMN biosynthesis (cofactor biosynthesis) in Sphingomonas chungangi.
